UMP biosynthesis via de novo pathway in Idiomarina seosinensis

Class: Pyrimidine metabolism. Proteins placed by automatic annotation (unreviewed entries).

Sub-pathway: (S)-dihydroorotate from bicarbonate
Step 1 of 3: carbamoyl-phosphate synthase (glutamine-hydrolyzing) (EC 6.3.5.5); glutaminase (EC 3.5.1.2). Genes: carA (CWI81_01480, A0A432ZGQ7)
  hydrogencarbonate + L-glutamine + 2 ATP + H2O = carbamoyl phosphate + L-glutamate + 2 ADP + phosphate + 2 H(+) [RHEA:18633]
  L-glutamine + H2O = L-glutamate + NH4(+) [RHEA:15889]
Step 1 of 3: carbamoyl-phosphate synthase (glutamine-hydrolyzing) (EC 6.3.5.5); carbamoyl-phosphate synthase (ammonia) (EC 6.3.4.16). Genes: carB (CWI81_01485, A0A432ZGU8)
  hydrogencarbonate + L-glutamine + 2 ATP + H2O = carbamoyl phosphate + L-glutamate + 2 ADP + phosphate + 2 H(+) [RHEA:18633]
  hydrogencarbonate + NH4(+) + 2 ATP = carbamoyl phosphate + 2 ADP + phosphate + 2 H(+) [RHEA:18029]
Step 2 of 3: aspartate carbamoyltransferase (EC 2.1.3.2). Genes: CWI81_09360 (A0A432ZCT7)
  carbamoyl phosphate + L-aspartate = N-carbamoyl-L-aspartate + phosphate + H(+) [RHEA:20013]
Step 3 of 3: dihydroorotase (EC 3.5.2.3). Genes: pyrC (CWI81_07455, A0A432ZDB5)
  (S)-dihydroorotate + H2O = N-carbamoyl-L-aspartate + H(+) [RHEA:24296]

Sub-pathway: orotate from (S)-dihydroorotate (quinone route)
Step 1 of 1: dihydroorotate dehydrogenase (quinone) (EC 1.3.5.2). Genes: pyrD (CWI81_03545, A0A432ZHR4)
  (S)-dihydroorotate + a quinone = orotate + a quinol [RHEA:30187]

Sub-pathway: UMP from orotate
Step 1 of 2: orotate phosphoribosyltransferase (EC 2.4.2.10). Genes: pyrE (CWI81_11515, A0A432Z725)
  orotidine 5'-phosphate + diphosphate = orotate + 5-phospho-alpha-D-ribose 1-diphosphate [RHEA:10380]
Step 2 of 2: orotidine-5'-phosphate decarboxylase (EC 4.1.1.23). Genes: pyrF (CWI81_03890, A0A432ZJJ6)
  orotidine 5'-phosphate + H(+) = UMP + CO2 [RHEA:11596]

Not placed at a step:
Other members. Genes: CWI81_04860 (A0A432ZIU7)
